Pathway: Acarbose and validamycin biosynthesis - Thermomicrobium roseum
KEGG pathway tro00525
Organism: Thermomicrobium roseum (Prokaryotes > Bacteria > Thermomicrobiota > Thermomicrobium)
The steps and any description are KEGG's general ones. This genome's genes are matched to them by orthology.
Class: Metabolism > Biosynthesis of other secondary metabolites

[Reactions]
D-Glucose 1-phosphate => dTDP-glucose. dTTP + D-Glucose 1-phosphate <=> Diphosphate + dTDP-glucose (R02328, EC 2.7.7.24). Catalysed by glucose-1-phosphate thymidylyltransferase: trd_0542, trd_0344.
dTDP-glucose => dTDP-4-oxo-6-deoxy-D-glucose. dTDP-glucose <=> dTDP-4-oxo-6-deoxy-D-glucose + H2O (R06513, EC 4.2.1.46). Catalysed by dTDP-glucose 4,6-dehydratase: rfbB (trd_0229).

[Compounds on the reference map, across all species]
D-Glucose 1-phosphate; dTDP-glucose; dTDP-4-amino-4,6-dideoxy-D-glucose; Acarbose; dTDP-4-oxo-6-deoxy-D-glucose; Validamycin A; 2-epi-5-epi-Valiolone; 2-epi-5-epi-Valiolone 7-phosphate; 5-epi-Valiolone 7-phosphate; 5-epi-Valiolone; 2-Keto-5-epi-valiolone; Valienone; Valienone 7-phosphate; Salbostatin; Cetoniacytone A; Validoxylamine A; alpha-D-Sedoheptulopyranose 7-phosphate; Acarbose 7IV-phosphate; 5-epi-Valiolol 7-phosphate; 1-epi-Valienol 7-phosphate; 1,7-Diphospho-1-epi-valienol; NDP-1-epi-valienol 7-phosphate; dTDP-acarviose-7-phosphate; 1-epi-Valienol 1-phosphate; NDP-1-epi-valienol; Salbostatin 6'-phosphate; Validamine 7-phosphate; Validone 7-phosphate; Validoxylamine A 7'-phosphate; 2-Amino-5-epi-valiolone; 2-Aminovalienone; Cetoniacytone B; Validamycin B; Valienol 1-phosphate; GDP-valienol; Valienol 7-phosphate

[Related pathways]
Pentose phosphate pathway; Amino sugar and nucleotide sugar metabolism
